Organism: Lactuca sativa
Source: MapMan bin assignment (PLAZA 5.0)

Genes assigned to this bin (2):
- Lsat_1_v5_gn_1_64981
- Lsat_1_v5_gn_6_43541

MapMan bin: Cell cycle organisation > cell cycle control > cyclin-dependent regulation > cyclin-dependent protein kinase complex > scaffolding component CKS
Identifier: 13.1.1.2.8
Parent bin: Cell cycle organisation > cell cycle control > cyclin-dependent regulation > cyclin-dependent protein kinase complex
